Organism: Novosphingobium hassiacum. Proteins placed by automatic annotation (unreviewed entries).

Sub-pathway: FAD from FMN
Step 1 of 1: FAD synthase (EC 2.7.7.2); riboflavin kinase (EC 2.7.1.26). Genes: GGQ88_001334 (A0A7W6EVA0)
  FMN + ATP + H(+) = FAD + diphosphate [RHEA:17237]
  riboflavin + ATP = FMN + ADP + H(+) [RHEA:14357]

Pathway: FAD biosynthesis (cofactor biosynthesis) in Novosphingobium hassiacum.
